# D-Amino acid metabolism - Liquorilactobacillus mali
KEGG pathway lmal00470
Organism: Liquorilactobacillus mali (Prokaryotes > Bacteria > Bacilli > Liquorilactobacillus)
The steps and any description are KEGG's general ones. This genome's genes are matched to them by orthology.
Only part of this genome's gene assignments is listed here.
Class: Metabolism > Metabolism of other amino acids

[Reactions]
* D-Ornithine <=> 5-Amino-2-oxopentanoic acid. D-Ornithine + 2-Oxo acid <=> 5-Amino-2-oxopentanoic acid + D-Amino acid (R02459, EC 2.6.1.21). Catalysed by D-alanine transaminase: dat (LM596_05670).
* D-Arginine <=> 5-Guanidino-2-oxopentanoate. D-Arginine + 2-Oxo acid <=> 5-Guanidino-2-oxopentanoate + D-Amino acid (R02924, EC 2.6.1.21). Catalysed by D-alanine transaminase: dat.
* L-Alanine <=> D-Alanine (R00401, EC 5.1.1.1). Catalysed by alanine racemase: LM596_02700.
* D-Alanine <=> Pyruvate. D-Alanine + 2-Oxoglutarate <=> Pyruvate + D-Glutamate (R01148, EC 2.6.1.21). Catalysed by D-alanine transaminase: dat.
* D-Alanine => D-Alanyl-D-alanine. ATP + 2 D-Alanine <=> ADP + Orthophosphate + D-Alanyl-D-alanine (R01150, EC 6.3.2.4). Catalysed by D-alanine-D-alanine ligase: LM596_04840.
* D-Alanine <=> Pyruvate. D-Amino acid + Pyruvate <=> 2-Oxo acid + D-Alanine (R01344, EC 2.6.1.21). Catalysed by D-alanine transaminase: dat.
* D-Alanine => O-D-Alanyl-poly(ribitol phosphate). ATP + D-Alanine + Poly(ribitol phosphate) <=> AMP + Diphosphate + O-D-Alanyl-poly(ribitol phosphate) (R02718, EC 6.1.1.13). Catalysed by D-alanine--poly(phosphoribitol) ligase subunit 2: dltC (LM596_04025).
* L-Aspartate <=> D-Aspartate (R00491, EC 5.1.1.13). Catalysed by aspartate racemase: LM596_00795.
* D-Glutamine => D-Glutamate. D-Glutamine + H2O <=> D-Glutamate + Ammonia (R01579, EC 3.5.1.2). Catalysed by phosphoribosylformylglycinamidine synthase subunit PurQ / glutaminase: purQ (LM596_03730).
* D-Glutamate => UDP-N-acetylmuramoyl-L-alanyl-D-glutamate. ATP + UDP-N-acetylmuramoyl-L-alanine + D-Glutamate <=> ADP + Orthophosphate + UDP-N-acetylmuramoyl-L-alanyl-D-glutamate (R02783, EC 6.3.2.9). Catalysed by UDP-N-acetylmuramoylalanine--D-glutamate ligase: LM596_07390.
* N-Acetyl-D-glutamate <=> N-Acetyl-L-glutamate (R13097, EC 5.1.1.25). Catalysed by L-Ala-D/L-Glu epimerase / N-acetyl-D-glutamate racemase: LM596_00160, LM596_04570.
* L-Glutamate <=> D-Glutamate (R00260, EC 5.1.1.3). Catalysed by glutamate racemase: murI (LM596_04520).
* D-Phenylalanine <=> Phenylpyruvate. D-Phenylalanine + 2-Oxoglutarate <=> Phenylpyruvate + D-Glutamate (R01582, EC 2.6.1.21). Catalysed by D-alanine transaminase: dat.
* LL-2,6-Diaminoheptanedioate <=> meso-2,6-Diaminoheptanedioate (R02735, EC 5.1.1.7). Catalysed by diaminopimelate epimerase: LM596_07340.
* meso-2,6-Diaminoheptanedioate => L-Lysine. meso-2,6-Diaminoheptanedioate <=> L-Lysine + CO2 (R00451, EC 4.1.1.20). Catalysed by diaminopimelate decarboxylase: lysA (LM596_04995).
* D-Lysine => 6-Amino-2-oxohexanoate. D-Lysine + 2-Oxo acid <=> 6-Amino-2-oxohexanoate + D-Amino acid (R02851, EC 2.6.1.21). Catalysed by D-alanine transaminase: dat.
